A KEGG organism pathway
Organism: Bradyrhizobium zaerense LLZ17
The steps and any description are KEGG's general ones. This genome's genes are matched to them by orthology.
Only part of this genome's gene assignments is listed here.

## Reactions
- Thiamin monophosphate => Thiamin diphosphate. ATP + Thiamin monophosphate <=> ADP + Thiamin diphosphate (R00617, EC 2.7.4.16). Catalysed by thiamine-monophosphate kinase: thiL (AB8Z38_04460).

Name of this pathway: Thiamine metabolism - Bradyrhizobium zaerense LLZ17
KEGG pathway bral00730
Class: Metabolism > Metabolism of cofactors and vitamins
